Protein lipoylation via endogenous pathway in Saccharopolyspora gloriosae

Class: Protein modification. Proteins placed by automatic annotation (unreviewed entries).

Sub-pathway: protein N(6)-(lipoyl)lysine from octanoyl-[acyl-carrier-protein]
Step 1 of 2: lipoyl(octanoyl) transferase (EC 2.3.1.181). Genes: lipB (BJ969_001206, A0A840ND21)
  octanoyl-[ACP] + L-lysyl-[protein] = N(6)-octanoyl-L-lysyl-[protein] + holo-[ACP] + H(+) [RHEA:17665]
Step 2 of 2: lipoyl synthase (EC 2.8.1.8). Genes: lipA (BJ969_001199, A0A840NB51)
  [[Fe-S] cluster scaffold protein carrying a second [4Fe-4S](2+) cluster] + N(6)-octanoyl-L-lysyl-[protein] + 2 oxidized [2Fe-2S]-[ferredoxin] + 2 S-adenosyl-L-methionine + 4 H(+) = [[Fe-S] cluster scaffold protein] + N(6)-[(R)-dihydrolipoyl]-L-lysyl-[protein] + 4 Fe(3+) + 2 hydrogen sulfide + 2 5'-deoxyadenosine + 2 L-methionine + 2 reduced [2Fe-2S]-[ferredoxin] [RHEA:16585]
